Organism: Pandoraea pnomenusa 3kgm, genome GCF_000590495.2 (Betaproteobacteria); 8 of 16 orthologous groups of one pathway present.

- RpoA, DNA-directed RNA polymerase, alpha subunit/40 kD subunit (COG0202): U875_RS00345 (WP_023593837.1, 325 aa)
- RpoB, DNA-directed RNA polymerase, beta subunit/140 kD subunit (COG0085): U875_RS00085 (WP_023593800.1, 1368 aa)
- RpoC, DNA-directed RNA polymerase, beta' subunit/160 kD subunit (COG0086): U875_RS00090 (WP_023593801.1, 1403 aa)
- RpoD, DNA-directed RNA polymerase, sigma subunit (sigma70/sigma32) (COG0568): U875_RS07910 (WP_023871737.1, 661 aa), U875_RS20580 (WP_023872972.1, 312 aa)
- RpoE, DNA-directed RNA polymerase specialized sigma subunit, sigma24 family (COG1595): U875_RS01615 (WP_023594080.1, 173 aa), U875_RS03385 (WP_023872206.1, 199 aa), U875_RS03585 (WP_023594453.1, 196 aa), U875_RS08035 (WP_023595312.1, 226 aa), U875_RS08775 (WP_023595469.1, 190 aa), U875_RS11540 (WP_023596020.1, 205 aa), U875_RS24305 (WP_023598514.1, 292 aa), U875_RS24335 (WP_023598520.1, 180 aa), U875_RS25275 (WP_158443211.1, 181 aa)
- RpoN, DNA-directed RNA polymerase specialized sigma subunit, sigma54 homolog (COG1508): U875_RS20445 (WP_023597761.1, 495 aa)
- RpoZ, DNA-directed RNA polymerase, subunit K/omega (COG1758): U875_RS08585 (WP_023595429.1, 68 aa)
- FliA, DNA-directed RNA polymerase specialized sigma subunit (COG1191): U875_RS23510 (WP_023598359.1, 242 aa)
Not found in this genome: RpoE (COG3343), RpoEps (COG5503), RpoF (COG1460), RPB5 (COG2012), RPB7 (COG1095), RPB9 (COG1594), RPB11 (COG1761), RPC10 (COG1996)

Pathway or system: RNA polymerase.
